# Vesicle trafficking > Golgi-ER retrograde trafficking

Organism: Lolium perenne
Source: MapMan bin assignment (PLAZA 5.0)

Vesicle trafficking > Golgi-ER retrograde trafficking > Coat protein I (COPI) coatomer machinery (16):
V3.Lp_chr4_0G27910, V3.Lp_chr3_0G18200, V3.Lp_chr3_0G15024, V3.Lp_chr4_0G6998, V3.Lp_chr3_0G10892, V3.Lp_chr4_0G23906, V3.Lp_chr3_0G14784, V3.Lp_chr2_0G10536, V3.Lp_chr1_0G15002, V3.Lp_chr2_0G22638, V3.Lp_chr1_0G13126, V3.Lp_chr5_0G10302, V3.Lp_chr5_0G7520, V3.Lp_chr6_0G6756, V3.Lp_chr2_0G20970, V3.Lp_chr3_0G18364

Vesicle trafficking > Golgi-ER retrograde trafficking > protein cargo receptor activities (9):
- V3.Lp_chr1_0G4474
- V3.Lp_chr4_0G4268
- V3.Lp_chr1_0G15954
- V3.Lp_chr2_0G21936
- V3.Lp_chr1_0G14146
- V3.Lp_chr4_0G21554
- V3.Lp_chr3_0G2752
- V3.Lp_chr2_0G7710
- V3.Lp_chr2_0G14448

Vesicle trafficking > Golgi-ER retrograde trafficking > vesicle tethering (12):
V3.Lp_chr2_0G14740, V3.Lp_chr2_0G24196, V3.Lp_chr3_0G19470, V3.Lp_chr3_0G20966, V3.Lp_chr4_0G12056, V3.Lp_chr4_0G16390, V3.Lp_chr4_0G29506, V3.Lp_chr4_0G990, V3.Lp_chr5_0G4880, V3.Lp_chr6_0G15954, V3.Lp_chr6_0G16894, V3.Lp_chr7_0.1G11390

Identifier: 22.2
Parent bin: Vesicle trafficking
Child terms with annotated genes: Vesicle trafficking > Golgi-ER retrograde trafficking > Coat protein I (COPI) coatomer machinery (16); Vesicle trafficking > Golgi-ER retrograde trafficking > protein cargo receptor activities (9); Vesicle trafficking > Golgi-ER retrograde trafficking > vesicle tethering (12)
